Organism: Lolium perenne
Source: MapMan bin assignment (PLAZA 5.0)

Genes assigned to this bin (1):
- V3.Lp_chr3_0G18688

MapMan bin: Cell cycle organisation > germline development > embryogenesis > regulatory factor (GCD1)
Identifier: 13.7.4.3
Parent bin: Cell cycle organisation > germline development > embryogenesis
